Path2Models BMID000000141392: Steroid biosynthesis
Organism: Trichoplax adhaerens
31 reactions and 14 genes.
The model assigns no subsystems; reactions are grouped by the KEGG pathway of their KEGG reaction, so a group may be only a fragment of its pathway. Arrows are two-way because the pipeline did not curate directions.

1. R07486, EC 1.14.21.6, 1.3.3.-
   2 H(+) + 5-dehydroavenasterol <=> avenasterol  (intracellular)
   Genes: TRIADDRAFT_18639

2. delta8,24-Cholestadien-3beta-ol delta7-delta8-isomerase, EC 1.1.1.53, 5.3.3.1, 5.3.3.5
   5alpha-cholesta-7,24-dien-3beta-ol <=> zymosterol  (intracellular)
   Genes: TRIADDRAFT_23897

3. R07498, EC 1.3.1.72
   H(+) + zymosterol + NADPH <=> 5alpha-cholest-8-en-3beta-ol + NADP(+)  (intracellular)
   Genes: TRIADDRAFT_50623

4. 5alpha-cholest-7-en-3beta-ol, NADPH:oxygen 5-oxidoreductase, EC 1.14.21.6, 1.3.3.2
   2 H2O + NADP(+) + cholesta-5,7-dien-3beta-ol <=> H(+) + dioxygen + NADPH + 5alpha-cholest-7-en-3beta-ol  (intracellular)
   Genes: TRIADDRAFT_18639

5. 5alpha-cholest-7-en-3beta-ol, NADH:oxygen 5-oxidoreductase, EC 1.14.21.6
   2 H2O + cholesta-5,7-dien-3beta-ol + NAD(+) <=> H(+) + NADH(2-) + dioxygen + 5alpha-cholest-7-en-3beta-ol  (intracellular)
   Genes: TRIADDRAFT_18639

6. 5alpha-Cholest-7-en-3beta-ol delta7-delta8-isomerase, EC 5.3.3.5
   5alpha-cholest-8-en-3beta-ol <=> 5alpha-cholest-7-en-3beta-ol  (intracellular)
   Genes: TRIADDRAFT_23897

7. lanosterol D24-reductase, EC 1.3.1.72
   H(+) + NADPH + 5alpha-cholesta-7,24-dien-3beta-ol <=> NADP(+) + 5alpha-cholest-7-en-3beta-ol  (intracellular)
   Genes: TRIADDRAFT_50623

8. 5alpha-cholest-7-en-3beta-ol, NAD(P)H:oxygen 5-oxidoreductase, EC 1.14.21.6
   H(+) + ergosta-5,7,24(28)-trien-3beta-ol + NADPH <=> NADP(+) + episterol  (intracellular)
   Genes: TRIADDRAFT_18639

9. R07491, EC 1.14.21.6
   episterol <=> ergosta-5,7,24(28)-trien-3beta-ol  (intracellular)
   Genes: TRIADDRAFT_18639

10. R07493, EC 1.3.1.72
   H(+) + 24-methylenecholesterol + NADPH <=> campesterol + NADP(+)  (intracellular)
   Genes: TRIADDRAFT_50623

11. cholesterol:NADP+ Delta24-oxidoreductase, EC 1.3.1.72
   H(+) + NADPH + desmosterol <=> cholesterol + NADP(+)  (intracellular)
   Genes: TRIADDRAFT_50623

12. cholesterol ester acylhydrolase, EC 3.1.1.13
   H2O + cholesterol ester <=> cholesterol + fatty acid anion  (intracellular)
   Genes: TRIADDRAFT_54597

13. Acyl-CoA:cholesterol O-acyltransferase, EC 2.3.1.26
   cholesterol + acyl-CoA <=> CoA + cholesterol ester  (intracellular)
   Genes: TRIADDRAFT_22890

14. R07507, EC 1.3.1.72
   H(+) + NADPH + 7-dehydrodesmosterol <=> NADP(+) + cholesta-5,7-dien-3beta-ol  (intracellular)
   Genes: TRIADDRAFT_50623

15. R07499, EC 1.3.1.72
   H(+) + NADPH + 14-demethyllanosterol <=> NADP(+) + 4,4-dimethyl-5α-cholesta-8-en-3-β-ol  (intracellular)
   Genes: TRIADDRAFT_50623

16. R07488, EC 1.3.1.70, 1.3.1.72
   H(+) + isofucosterol + NADPH <=> sitosterol + NADP(+)  (intracellular)
   Genes: TRIADDRAFT_50623

17. sterol,NADPH:oxygen oxidoreductase (14-methyl cleaving), EC 1.14.13.70
   4 H2O + formate + 3 NADP(+) + 4α-methyl-5α-ergosta-8,14,24(28)-trien-3β-ol <=> 2 H(+) + obtusifoliol + 3 dioxygen + 3 NADPH  (intracellular)
   Genes: TRIADDRAFT_22681

18. R07509, EC 1.14.13.72
   4 H2O + 4α-carboxy-4β-methyl-5α-cholesta-8,24-dien-3β-ol + 3 NADP(+) <=> 2 H(+) + 3 dioxygen + 3 NADPH + 14-demethyllanosterol  (intracellular)
   Genes: TRIADDRAFT_53886

19. 4,4-dimethyl-5a-cholesta-8,24-dien-3b-ol:NADP+ D14-oxidoreductase, EC 1.3.1.70
   H(+) + 4,4-dimethyl-5alpha-cholesta-8,14,24-trien-3beta-ol + NADPH <=> NADP(+) + 14-demethyllanosterol  (intracellular)
   Genes: TRIADDRAFT_32223

20. R07483, EC 1.3.1.70
   H(+) + NADPH + 4α-methyl-5α-ergosta-8,14,24(28)-trien-3β-ol <=> NADP(+) + 4α-methyl-5α-ergosta-8,24-dien-3β-ol  (intracellular)
   Genes: TRIADDRAFT_32223

21. R07484, EC 5.3.3.5
   24-methylidenelophenol <=> 4α-methyl-5α-ergosta-8,24-dien-3β-ol  (intracellular)
   Genes: TRIADDRAFT_23897

22. R07494, EC 1.1.1.170
   CO(2) + 3-dehydro-4-methylzymosterol + NADPH <=> 4α-carboxy-4β-methyl-5α-cholesta-8,24-dien-3β-ol + NADP(+)  (intracellular)
   Genes: TRIADDRAFT_56172

23. lanosterol delta24-reductase, EC 1.3.1.72
   H(+) + lanosterol + NADPH <=> 24,25-dihydrolanosterol + NADP(+)  (intracellular)
   Genes: TRIADDRAFT_50623

24. Lanosterol,NADPH:oxygen oxidoreductase (14-methyl cleaving), EC 1.14.13.70
   2 H(+) + 3 dioxygen + lanosterol + 3 NADPH <=> 4,4-dimethyl-5alpha-cholesta-8,14,24-trien-3beta-ol + 4 H2O + formate + 3 NADP(+)  (intracellular)
   Genes: TRIADDRAFT_22681

25. 4alpha-methylzymosterol:NADP+ 3-oxidoreductase, EC 1.1.1.270
   H(+) + 3-dehydro-4-methylzymosterol + NADPH <=> 4alpha-methylzymosterol + NADP(+)  (intracellular)
   Genes: TRIADDRAFT_53215

26. calcitriol,NADPH:oxygen oxidoreductase (24-hydroxylating), EC 1.14.13.126
   H2O + calcitetrol + NADP(+) <=> H(+) + calcitriol + dioxygen + NADPH  (intracellular)
   Genes: TRIADDRAFT_56952

27. calcidiol,NADPH:oxygen oxidoreductase (24-hydroxylating), EC 1.14.13.126
   H2O + NADP(+) + (24R)-24,25-dihydroxycalciol <=> H(+) + dioxygen + NADPH + calcidiol  (intracellular)
   Genes: TRIADDRAFT_56952

28. squalene,NADPH:oxygen oxidoreductase (2,3-epoxidizing), EC 1.14.13.132, 1.14.99.7
   H(+) + squalene + dioxygen + NADPH <=> (S)-2,3-epoxysqualene + H2O + NADP(+)  (intracellular)
   Genes: TRIADDRAFT_63342

29. (S)-2,3-Epoxysqualene mutase (cyclizing, lanosterol-forming), EC 5.4.99.7
   (S)-2,3-epoxysqualene <=> lanosterol  (intracellular)
   Genes: TRIADDRAFT_22852

30. presqualene-diphosphate diphosphate-lyase (reducing, squalene-forming), EC 1.3.1.-, 1.3.1.96, 2.5.1.21
   H(+) + presqualene diphosphate + NADPH <=> diphosphate(3-) + squalene + NADP(+)  (intracellular)
   Genes: TRIADDRAFT_27912

31. farnesyl-diphosphate:farnesyl-diphosphate farnesyltransferase, EC 2.5.1.-, 2.5.1.103, 2.5.1.21, 2.5.1.96
   2 Farnesyl diphosphate <=> diphosphate(3-) + presqualene diphosphate  (intracellular)
   Genes: TRIADDRAFT_27912